Organism: Rattus norvegicus (translated from human by orthology)

Regulation collected from pathway and interaction resources:
1. A0A0G2JSI8 regulates transcription of [this gene product] [HTRIdb; PMID 20610535]

Target: ENSRNOG00000065908
Identifier: A0A8I5ZPF9